L-threonine biosynthesis in Brevundimonas naejangsanensis

Class: Amino-acid biosynthesis. Proteins placed by automatic annotation (unreviewed entries).

Sub-pathway: L-threonine from L-aspartate
Step 1 of 5: aspartate kinase (EC 2.7.2.4). Genes: DA69_11210 (A0A172Y7S3), D8I30_06450 (A0A494RIK7)
  L-aspartate + ATP = 4-phospho-L-aspartate + ADP [RHEA:23776]
Step 2 of 5: aspartate-semialdehyde dehydrogenase (EC 1.2.1.11). Genes: asd (DA69_11875, A0A172Y840), asd (D8I30_04900, A0A494RKV5)
  L-aspartate 4-semialdehyde + phosphate + NADP(+) = 4-phospho-L-aspartate + NADPH + H(+) [RHEA:24284]
Step 4 of 5: homoserine kinase (EC 2.7.1.39). Genes: thrB (DA69_09030, A0A172Y737), thrB (D8I30_02090, A0A494RFB5)
  L-homoserine + ATP = O-phospho-L-homoserine + ADP + H(+) [RHEA:13985]
Step 5 of 5: threonine synthase (EC 4.2.3.1). Genes: DA69_09020 (A0A172Y6M6), D8I30_02080 (A0A494RCP3)
  O-phospho-L-homoserine + H2O = L-threonine + phosphate [RHEA:10840]

Not placed at a step:
Other members. Genes: DA69_09035 (A0A172Y6V4), D8I30_02095 (A0A494RHZ2)
